A KEGG organism pathway
Organism: Curtobacterium sp. BH-2-1-1 (Prokaryotes > Bacteria > Actinomycetota > Curtobacterium)
Derived from the reference map by orthology, which does not show that the pathway is active here.

Interactions and regulation (reference wiring, genes placed by orthology)
Key: -> activation, -| inhibition, => induced expression, =| repressed expression, --- binding, -+- dissociation, ..> indirect effect, -/- lost interaction, ... state change.
Orthophosphate is linked to BJK06_10220 [senX3] (relation type not given)
BJK06_10220 [senX3] -> BJK06_10225 [regX3] (phosphorylation)
BJK06_10225 [regX3] => BJK06_17375 [ALP]; BJK06_10160 [pstS]; BJK06_10220 [senX3]
Potassium cation -> BJK06_08965 [kdpD]
BJK06_08965 [kdpD] -> BJK06_08970 [kdpE] (phosphorylation)
BJK06_08970 [kdpE] => BJK06_08950 [kdpA]; BJK06_08955 [kdpB]; BJK06_08960 [kdpC]
BJK06_05290 [desK] -> BJK06_05295 [desR] (phosphorylation)
CO is linked to BJK06_16920 [devS] (relation type not given)
BJK06_16920 [devS] -> BJK06_16915 [devR] (phosphorylation)
Nitric oxide is linked to BJK06_16920 [devS] (relation type not given)
BJK06_14685 [mtrB] -> BJK06_14680 [mtrA] (phosphorylation)
BJK06_14680 [mtrA] => BJK06_08100 [dnaA]

Genes
BJK06_17375: alkaline phosphatase [K01077; EC 3.1.3.1]
BJK06_10220: two-component sensor histidine kinase [K07768; EC 2.7.13.3]
BJK06_10225: DNA-binding response regulator [K07776]
BJK06_10160: phosphate ABC transporter substrate-binding protein PstS [K02040]
BJK06_16680: flagellin [K02406]
BJK06_16675: flagellar biosynthesis protein FliA [K02405]
BJK06_17130: motility protein A [K02556]
BJK06_08965: histidine kinase [K07646; EC 2.7.13.3]
BJK06_08970: DNA-binding response regulator [K07667]
BJK06_08950: potassium-transporting ATPase subunit A [K01546]
BJK06_08955: potassium-transporting ATPase subunit B [K01547; EC 7.2.2.6]
BJK06_08960: potassium-transporting ATPase subunit C [K01548]
BJK06_00005: heme A synthase [K02259; EC 1.17.99.9]
BJK06_03225: hypothetical protein [K08372; EC 3.4.21.-]
BJK06_11100: hypothetical protein [K08372; EC 3.4.21.-]
BJK06_14685: two-component sensor histidine kinase [K07654; EC 2.7.13.3]
BJK06_14680: DNA-binding response regulator [K07670]
BJK06_08100: chromosomal replication initiation protein DnaA [K02313]
BJK06_06230: hypothetical protein [K14205; EC 2.3.2.3]
BJK06_08570: hypothetical protein [K18353]
BJK06_10595: CoA ester lyase [K01644; EC 4.1.3.34]
BJK06_17185: carbon storage regulator [K03563]
BJK06_05290: hypothetical protein [K07778; EC 2.7.13.3]
BJK06_05295: DNA-binding response regulator [K07693]
BJK06_16920: hypothetical protein [K07682; EC 2.7.13.3]
BJK06_16915: DNA-binding response regulator [K07695]
BJK06_14125: pilus assembly protein CpaF [K02283; EC 7.4.2.8]
BJK06_14130: hypothetical protein [K12510]
BJK06_16430: type I glutamate--ammonia ligase [K01915; EC 6.3.1.2]
BJK06_16455: type I glutamate--ammonia ligase [K01915; EC 6.3.1.2]
BJK06_09295: hypothetical protein [K02650]
BJK06_15730: cytochrome ubiquinol oxidase subunit I [K00425; EC 7.1.1.7]
BJK06_15735: cytochrome d ubiquinol oxidase subunit II [K00426; EC 7.1.1.7]
BJK06_05465: hypothetical protein [K25307; EC 3.1.3.48]
BJK06_06270: protein tyrosine phosphatase [K25307; EC 3.1.3.48]
BJK06_14460: hypothetical protein [K01179; EC 3.2.1.4]

Name of this pathway: Two-component system - Curtobacterium sp. BH-2-1-1
KEGG pathway cub02020
Class: Environmental Information Processing > Signal transduction
